MapMan bin: Cell cycle organisation > cell cycle control > regulation > key regulator (RBR)
Species: Ananas comosus
Database: MapMan bin assignment (PLAZA 5.0)
Identifier: 13.1.2.2
Parent bin: Cell cycle organisation > cell cycle control > regulation

Genes assigned to this bin (2):
- Aco004660
- Aco016193
